Organism: Sporofaciens musculi. Proteins placed by automatic annotation (unreviewed entries).

Sub-pathway: (4-hydroxyphenyl)pyruvate from prephenate (NAD(+) route)
Step 1 of 1: prephenate dehydrogenase (EC 1.3.1.12). Genes: GN277_21600 (A0A7X3MK75)
  prephenate + NAD(+) = 3-(4-hydroxyphenyl)pyruvate + CO2 + NADH [RHEA:13869]

Pathway: L-tyrosine biosynthesis (amino-acid biosynthesis) in Sporofaciens musculi.
